# Cell cycle organisation > mitosis and meiosis > meiotic recombination > meiotic crossover > FIGL1-FLIP meiotic crossover regulator complex > component FLIP

Organism: Magnolia biondii
Source: MapMan bin assignment (PLAZA 5.0)

Genes assigned to this bin (1):
- MBI10_g16832_MAGBIO

Identifier: 13.3.5.5.5.2
Parent bin: Cell cycle organisation > mitosis and meiosis > meiotic recombination > meiotic crossover > FIGL1-FLIP meiotic crossover regulator complex
